# Vitamin B6 metabolism - Corynebacterium crudilactis
KEGG pathway ccjz00750
Organism: Corynebacterium crudilactis (Prokaryotes > Bacteria > Actinomycetota > Corynebacterium)
The steps and any description are KEGG's general ones. This genome's genes are matched to them by orthology.
Class: Metabolism > Metabolism of cofactors and vitamins

## Reactions
  2-Oxo-3-hydroxy-4-phosphobutanoate <=> O-Phospho-4-hydroxy-L-threonine. O-Phospho-4-hydroxy-L-threonine + 2-Oxoglutarate <=> 2-Oxo-3-hydroxy-4-phosphobutanoate + L-Glutamate (R05085, EC 2.6.1.52). Catalysed by phosphoserine aminotransferase: ccrud_04080.
  D-Ribose 5-phosphate + D-Glyceraldehyde 3-phosphate + L-Glutamine => Pyridoxal phosphate. D-Ribose 5-phosphate + D-Glyceraldehyde 3-phosphate + L-Glutamine <=> Pyridoxal phosphate + L-Glutamate + 3 H2O + Orthophosphate (R10089, EC 4.3.3.6). Catalysed by pyridoxal 5'-phosphate synthase pdxS subunit: ccrud_03845; pyridoxal 5'-phosphate synthase pdxT subunit: ccrud_03850.
  O-Phospho-4-hydroxy-L-threonine => 4-Hydroxy-L-threonine. O-Phospho-4-hydroxy-L-threonine + H2O <=> 4-Hydroxy-L-threonine + Orthophosphate (R05086, EC 4.2.3.1). Catalysed by threonine synthase: ccrud_09780.
  Pyridoxal => Pyridoxal phosphate. ATP + Pyridoxal <=> ADP + Pyridoxal phosphate (R00174, EC 2.7.1.35). Catalysed by pyridoxine kinase: ccrud_04515, ccrud_13850.
  Pyridoxine => Pyridoxine phosphate. ATP + Pyridoxine <=> ADP + Pyridoxine phosphate (R01909, EC 2.7.1.35). Catalysed by pyridoxine kinase: ccrud_04515, ccrud_13850.
  Pyridoxamine => Pyridoxamine phosphate. ATP + Pyridoxamine <=> ADP + Pyridoxamine phosphate (R02493, EC 2.7.1.35). Catalysed by pyridoxine kinase: ccrud_04515, ccrud_13850.

## Modules complete in this genome
  Pyridoxal phosphate biosynthesis, R5P + glyceraldehyde-3P + glutamine => pyridoxal-P (M00916)
